Pathway: Vitamin B6 metabolism - Meiothermus taiwanensis
KEGG pathway mtai00750
Organism: Meiothermus taiwanensis (Prokaryotes > Bacteria > Deinococcota > Meiothermus)
Projected from a reference pathway through KEGG orthologs, so not all of it need apply to this organism.
Class: Metabolism > Metabolism of cofactors and vitamins

## Reactions
* Pyridoxine phosphate => Pyridoxal phosphate. Pyridoxine phosphate + Oxygen <=> Hydrogen peroxide + Pyridoxal phosphate (R00278, EC 1.4.3.5). Catalysed by pyridoxamine 5'-phosphate oxidase: Mtai_v1c02020.
* D-Ribose 5-phosphate + D-Glyceraldehyde 3-phosphate + L-Glutamine => Pyridoxal phosphate. D-Ribose 5-phosphate + D-Glyceraldehyde 3-phosphate + L-Glutamine <=> Pyridoxal phosphate + L-Glutamate + 3 H2O + Orthophosphate (R10089, EC 4.3.3.6). Catalysed by pyridoxal 5'-phosphate synthase pdxS subunit: Mtai_v1c14130; pyridoxal 5'-phosphate synthase pdxT subunit: Mtai_v1c14110.
* O-Phospho-4-hydroxy-L-threonine => 4-Hydroxy-L-threonine. O-Phospho-4-hydroxy-L-threonine + H2O <=> 4-Hydroxy-L-threonine + Orthophosphate (R05086, EC 4.2.3.1). Catalysed by threonine synthase: Mtai_v1c20190.
* Pyridoxal => Pyridoxal phosphate. ATP + Pyridoxal <=> ADP + Pyridoxal phosphate (R00174, EC 2.7.1.35). Catalysed by pyridoxine kinase: Mtai_v1c06070.
* Pyridoxine <=> Pyridoxal. Pyridoxine + Oxygen <=> Pyridoxal + Hydrogen peroxide (R01711, EC 1.4.3.5). Catalysed by pyridoxamine 5'-phosphate oxidase: Mtai_v1c02020.
* Pyridoxine => Pyridoxine phosphate. ATP + Pyridoxine <=> ADP + Pyridoxine phosphate (R01909, EC 2.7.1.35). Catalysed by pyridoxine kinase: Mtai_v1c06070.
* Pyridoxamine phosphate => Pyridoxal phosphate. Pyridoxamine phosphate + H2O + Oxygen <=> Pyridoxal phosphate + Ammonia + Hydrogen peroxide (R00277, EC 1.4.3.5). Catalysed by pyridoxamine 5'-phosphate oxidase: Mtai_v1c02020.
* Pyridoxamine <=> Pyridoxal. Pyridoxamine + H2O + Oxygen <=> Pyridoxal + Ammonia + Hydrogen peroxide (R01710, EC 1.4.3.5). Catalysed by pyridoxamine 5'-phosphate oxidase: Mtai_v1c02020.
* Pyridoxamine => Pyridoxamine phosphate. ATP + Pyridoxamine <=> ADP + Pyridoxamine phosphate (R02493, EC 2.7.1.35). Catalysed by pyridoxine kinase: Mtai_v1c06070.

## Modules complete in this genome
* Pyridoxal phosphate biosynthesis, R5P + glyceraldehyde-3P + glutamine => pyridoxal-P (M00916)
